Organism: Ovis aries

Ligands in cell-cell communication lists:
- EBI3: listed by ConnectomeDB2025; inferred from the human pair; PMID 12121660
- IL27: listed by ConnectomeDB2025; inferred from the human pair; PMID 12121660

Receptor: IL27RA